RNA biosynthesis > RNA polymerase I-dependent transcription > TFIf basal transcription factor heterodimer
Sorghum bicolor, MapMan bin assignment (PLAZA 5.0)

Identifier: 15.2.5
Parent bin: RNA biosynthesis > RNA polymerase I-dependent transcription
Child terms with annotated genes: RNA biosynthesis > RNA polymerase I-dependent transcription > TFIf basal transcription factor heterodimer > small subunit (1); RNA biosynthesis > RNA polymerase I-dependent transcription > TFIf basal transcription factor heterodimer > large subunit (1)

RNA biosynthesis > RNA polymerase I-dependent transcription > TFIf basal transcription factor heterodimer > small subunit (1):
LOC8074488

RNA biosynthesis > RNA polymerase I-dependent transcription > TFIf basal transcription factor heterodimer > large subunit (1):
- LOC8067921 (uncharacterized LOC8067921)
